Protein lipoylation via endogenous pathway in Amycolatopsis methanolica 239

Class: Protein modification. Proteins placed by automatic annotation (unreviewed entries).

Sub-pathway: protein N(6)-(lipoyl)lysine from octanoyl-[acyl-carrier-protein]
Step 1 of 2: lipoyl(octanoyl) transferase (EC 2.3.1.181). Genes: lipB (AMETH_5147, A0A076MWL6)
  octanoyl-[ACP] + L-lysyl-[protein] = N(6)-octanoyl-L-lysyl-[protein] + holo-[ACP] + H(+) [RHEA:17665]
Step 2 of 2: lipoyl synthase (EC 2.8.1.8). Genes: lipA (AMETH_5152, A0A076MWL8)
  [[Fe-S] cluster scaffold protein carrying a second [4Fe-4S](2+) cluster] + N(6)-octanoyl-L-lysyl-[protein] + 2 oxidized [2Fe-2S]-[ferredoxin] + 2 S-adenosyl-L-methionine + 4 H(+) = [[Fe-S] cluster scaffold protein] + N(6)-[(R)-dihydrolipoyl]-L-lysyl-[protein] + 4 Fe(3+) + 2 hydrogen sulfide + 2 5'-deoxyadenosine + 2 L-methionine + 2 reduced [2Fe-2S]-[ferredoxin] [RHEA:16585]
